A KEGG organism pathway
Organism: Bombus huntii (Hunt bumble bee) (Eukaryotes > Animals > Insects > Hymenoptera)
Genes are placed on KEGG's reference pathway by orthology. The organism may not use every step.

[Interactions and regulation (reference wiring, genes placed by orthology)]
Col4a1 group (Col4a1, 126867461 [COL2A], 126871117 [COL4A], 126871309 [COL4A], 126875986 [COL9A]) activates mys/126869669 [ITGB1].
LanB2 group (LanB2, LanB1, wb, LanA) activates mys/126869669 [ITGB1].
Col4a1 group activates mys/126869669 [ITGB1].
LanB2 group activates mys/126869669 [ITGB1].
LanB2 group activates mys/126869669 [ITGB1].
Tsp activates mys/126869669 [ITGB1].
Col4a1 group activates mys/126869669 [ITGB1].
Col4a1 group activates mys/126869669 [ITGB1].
LanB2 group activates mys/126869669 [ITGB1].
LanB2 group activates 126864173 [SV2] group (126864173 [SV2], 126867698 [SV2], 126872859 [SV2], 126873867 [SV2], 126873868 [SV2]).
Col4a1 group activates mys/126869669 [ITGB1].
Col4a1 group activates mys/126869669 [ITGB1].
LanB2 group activates mys/126869669 [ITGB1].
LanB2 group activates 126872087 [DAG1].
126870824 [AGRN] activates 126872087 [DAG1].
LanB2 group activates the complex of mew + mys/126869669 [ITGB1].

[Genes]
126867461: collagen alpha-1(I) chain-like [K19719]
Col4a1 (126871116): collagen alpha-1(IV) chain isoform X1 [K06237]
126871117: collagen alpha-5(IV) chain [K06237]
126871309: collagen alpha-2(IV) chain-like [K06237]
126875986: collagen alpha-1(IX) chain-like isoform X1 [K08131]
wb (126869857): laminin subunit alpha-2 isoform X1 [K05637]
LanA (126866491): laminin subunit alpha [K06240]
LanB1 (126868677): laminin subunit beta-1 [K05636]
LanB2 (126871529): laminin subunit gamma-1 isoform X1 [K05635]
Tsp (126865390): cartilage oligomeric matrix protein [K04659]
126870824: agrin-like isoform X1 [K06254]
126869567: integrin alpha-8-like isoform X1 [K06483]
mew (126870898): integrin alpha-PS1 isoform X1 [K06583]
mys (126863611): integrin beta-PS [K05719]
126869669: integrin beta-PS-like [K05719]
126864173: synaptic vesicle glycoprotein 2B [K06258]
126867698: synaptic vesicle glycoprotein 2B-like isoform X1 [K06258]
126872859: synaptic vesicle glycoprotein 2B-like isoform X1 [K06258]
126873867: synaptic vesicle glycoprotein 2C-like isoform X1 [K06258]
126873868: synaptic vesicle glycoprotein 2B-like isoform X1 [K06258]
126872087: uncharacterized protein LOC126872087 isoform X1 [K06265]

The pathway described above: ECM-receptor interaction - Bombus huntii (Hunt bumble bee)
KEGG pathway bhun04512
Class: Environmental Information Processing > Signaling molecules and interaction

The extracellular matrix (ECM) consists of a complex mixture of structural and functional macromolecules and serves an important role in tissue and organ morphogenesis and in the maintenance of cell and tissue structure and function. Specific interactions between cells and the ECM are mediated by transmembrane molecules, mainly integrins and perhaps also proteoglycans, CD36, or other cell-surface-associated components. These interactions lead to a direct or indirect control of cellular activities such as adhesion, migration, differentiation, proliferation, and apoptosis. In addition, integrins function as mechanoreceptors and provide a force-transmitting physical link between the ECM and the cytoskeleton. Integrins are a family of glycosylated, heterodimeric transmembrane adhesion receptors that consist of noncovalently bound alpha- and beta-subunits.
